Pyrimidine metabolism in Lacinutrix jangbogonensis PAMC 27137
Subsystem of EMBL GEMs Lacinutrix jangbogonensis PAMC 27137, a genome-scale metabolic model of Lacinutrix jangbogonensis PAMC 27137. It holds 4 reactions and 3 genes.
The model file names no subsystems; reactions are grouped by the subsystem or pathway that their identifiers have in BiGG, VMH, KEGG or MetaCyc, so a group may be only a fragment of its pathway.

reaction | equation | compartment | EC | gene rule | PMID
DCMP deaminase | DCMP + H+ + H2O ⇌ DUMP + Ammonium | cytosol | 3.5.4.12 | WP_034060901.1 | -
ITP:cytidine 5'-phosphotransferase | Cytidine + ITP → CMP + H+ + IDP | cytosol | 2.7.1.48 | WP_034059624.1 | -
Pyruvate kinase(5) | H+ + IDP + Phosphoenolpyruvate → ITP + Pyruvate | cytosol | 2.7.1.40 | WP_034060255.1 | -
Uridine kinase (ITP:Uridine) | ITP + Uridine → H+ + IDP + UMP | cytosol | 2.7.1.48 | WP_034059624.1 | -